1-deoxy-D-xylulose 5-phosphate biosynthesis in Bartonella fuyuanensis

Class: Metabolic intermediate biosynthesis. Proteins placed by automatic annotation (unreviewed entries).

Sub-pathway: 1-deoxy-D-xylulose 5-phosphate from D-glyceraldehyde 3-phosphate and pyruvate
Step 1 of 1: 1-deoxy-D-xylulose-5-phosphate synthase (EC 2.2.1.7). Genes: dxs (GGR08_001462, A0A840E087)
  D-glyceraldehyde 3-phosphate + pyruvate + H(+) = 1-deoxy-D-xylulose 5-phosphate + CO2 [RHEA:12605]
